# Proteasome - Haloquadratum walsbyi C23
KEGG pathway hwc03050
Organism: Haloquadratum walsbyi C23 (Prokaryotes > Archaea > Methanobacteriota > Haloquadratum)
Derived from the reference map by orthology, which does not show that the pathway is active here.
Class: Genetic Information Processing > Folding, sorting and degradation

The proteasome is a protein-destroying apparatus involved in many essential cellular functions, such as regulation of cell cycle, cell differentiation, signal transduction pathways, antigen processing for appropriate immune responses, stress signaling, inflammatory responses, and apoptosis. It is capable of degrading a variety of cellular proteins in a rapid and timely fashion and most substrate proteins are modified by ubiquitin before their degradation by the proteasome. The proteasome is a large protein complex consisting of a proteolytic core called the 20S particle and ancillary factors that regulate its activity in various ways. The most common form is the 26S proteasome containing one 20S core particle and two 19S regulatory particles that enable the proteasome to degrade ubiquitinated proteins by an ATP-dependent mechanism. Another form is the immunoproteasome containing two 11S regulatory particles, PA28 alpha and PA28 beta, which are induced by interferon gamma under the conditions of intensified immune response. Other regulatory particles include PA28 gamma and PA200. Although PA28 gamma also belongs to a family of activators of the 20S proteasome, it is localized within the nucleus and forms a homoheptamer. PA28 gamma has been implicated in the regulation of cell cycle progression and apoptosis. PA200 has been identified as a large nuclear protein that stimulates proteasomal hydrolysis of peptides.

Genes:
* pan2 (Hqrw_1645): proteasome-activating nucleotidase [K03420]
* pan1 (Hqrw_3649): proteasome-activating nucleotidase [K03420]
* psmA1 (Hqrw_1616): proteasome alpha subunit [K03432; EC 3.4.25.1]
* psmA2 (Hqrw_2750): proteasome alpha subunit [K03432; EC 3.4.25.1]
* psmB (Hqrw_2990): proteasome beta subunit [K03433; EC 3.4.25.1]
